A KEGG organism pathway
Organism: Paraglaciecola mesophila (Prokaryotes > Bacteria > other Gammaproteobacteria > Paraglaciecola)
Projected from a reference pathway through KEGG orthologs, so not all of it need apply to this organism.

Reaction sequence 1
(1) L-Aspartate => 4-Phospho-L-aspartate. ATP + L-Aspartate <=> ADP + 4-Phospho-L-aspartate (R00480, EC 2.7.2.4). Catalysed by aspartate kinase: FX988_03505; bifunctional aspartokinase / homoserine dehydrogenase 1: FX988_03344.
(2) 4-Phospho-L-aspartate => L-Aspartate 4-semialdehyde. L-Aspartate 4-semialdehyde + Orthophosphate + NADP+ <=> 4-Phospho-L-aspartate + NADPH + H+ (R02291, EC 1.2.1.11). Catalysed by aspartate-semialdehyde dehydrogenase: FX988_03566.
(3) L-Aspartate 4-semialdehyde <=> L-Homoserine. L-Homoserine + NAD+ <=> L-Aspartate 4-semialdehyde + NADH + H+ (R01773, EC 1.1.1.3). Catalysed by bifunctional aspartokinase / homoserine dehydrogenase 1: FX988_03344. Alternatively: L-Homoserine + NADP+ <=> L-Aspartate 4-semialdehyde + NADPH + H+ (R01775, EC 1.1.1.3). Catalysed by bifunctional aspartokinase / homoserine dehydrogenase 1: FX988_03344.
(4) L-Homoserine => O-Phospho-L-homoserine. ATP + L-Homoserine <=> ADP + O-Phospho-L-homoserine (R01771, EC 2.7.1.39). Catalysed by homoserine kinase: FX988_03345.
(5) O-Phospho-L-homoserine => L-Threonine. O-Phospho-L-homoserine + H2O <=> L-Threonine + Orthophosphate (R01466, EC 4.2.3.1). Catalysed by threonine synthase: FX988_03346.

Reaction sequence 2
(1) 3-Phospho-D-glycerate <=> 3-Phosphonooxypyruvate. 3-Phospho-D-glycerate + NAD+ <=> 3-Phosphonooxypyruvate + NADH + H+ (R01513, EC 1.1.1.95). Catalysed by D-3-phosphoglycerate dehydrogenase / 2-oxoglutarate reductase: FX988_01546.
(2) 3-Phosphonooxypyruvate <=> O-Phospho-L-serine. O-Phospho-L-serine + 2-Oxoglutarate <=> 3-Phosphonooxypyruvate + L-Glutamate (R04173, EC 2.6.1.52). Catalysed by phosphoserine aminotransferase: FX988_00823.
(3) O-Phospho-L-serine => L-Serine. O-Phospho-L-serine + H2O <=> L-Serine + Orthophosphate (R00582, EC 3.1.3.3). Catalysed by phosphoserine phosphatase: FX988_01423.

Reaction sequence 3
(1) Choline => Betaine aldehyde. Choline + Acceptor <=> Betaine aldehyde + Reduced acceptor (R01025, EC 1.1.99.1). Catalysed by choline dehydrogenase: FX988_04265.
(2) Betaine aldehyde => Betaine. Betaine aldehyde + NAD+ + H2O <=> Betaine + NADH + 2 H+ (R02565, EC 1.2.1.8). Catalysed by betaine-aldehyde dehydrogenase: FX988_04264. Alternatively: Betaine aldehyde + NADP+ + H2O <=> Betaine + NADPH + 2 H+ (R02566, EC 1.2.1.8). Catalysed by betaine-aldehyde dehydrogenase: FX988_04264.

Reaction sequence 4
(1) Glycine + Lipoylprotein <=> [Protein]-S8-aminomethyldihydrolipoyllysine + CO2 (R03425, EC 1.4.4.2). Catalysed by glycine cleavage system P protein (glycine dehydrogenase): FX988_03328.
(2) [Protein]-S8-aminomethyldihydrolipoyllysine + Tetrahydrofolate <=> Dihydrolipoylprotein + 5,10-Methylenetetrahydrofolate + Ammonia (R04125, EC 2.1.2.10). Catalysed by glycine cleavage system T protein (aminomethyltransferase): FX988_03326.
(3) Dihydrolipoylprotein => Lipoylprotein. Dihydrolipoylprotein + NAD+ <=> Lipoylprotein + NADH + H+ (R03815, EC 1.8.1.4). Catalysed by dihydrolipoyl dehydrogenase: FX988_03577.
(4) From the substrate of step 2: Glycine + Tetrahydrofolate => Ammonia + 5,10-Methylenetetrahydrofolate. Glycine + Tetrahydrofolate + NAD+ <=> 5,10-Methylenetetrahydrofolate + Ammonia + CO2 + NADH + H+ (R01221, EC 1.4.1.27). Catalysed by glycine cleavage system P protein (glycine dehydrogenase): FX988_03328; dihydrolipoyl dehydrogenase: FX988_03577; glycine cleavage system T protein (aminomethyltransferase): FX988_03326; glycine cleavage system H protein: FX988_03327.

Further reactions
Glycine <=> L-Serine. 5,10-Methylenetetrahydrofolate + Glycine + H2O <=> Tetrahydrofolate + L-Serine (R00945, EC 2.1.2.1). Catalysed by glycine hydroxymethyltransferase: FX988_01397.
L-Serine => Pyruvate. L-Serine <=> Pyruvate + Ammonia (R00220, EC 4.3.1.17, 4.3.1.19). Catalysed by L-serine dehydratase: FX988_01009; threonine dehydratase: FX988_02693.
Glycine => Glyoxylate. Glycine + H2O + Oxygen <=> Glyoxylate + Ammonia + Hydrogen peroxide (R00366, EC 1.4.3.3). Catalysed by D-amino-acid oxidase: FX988_03101.
Glycine <=> L-2-Amino-3-oxobutanoic acid. Acetyl-CoA + Glycine <=> CoA + L-2-Amino-3-oxobutanoic acid (R00371, EC 2.3.1.29). Catalysed by glycine C-acetyltransferase: FX988_02551.
Aminoacetone => Methylglyoxal. Aminoacetone + H2O + Oxygen <=> Methylglyoxal + Ammonia + Hydrogen peroxide (R02529, EC 1.4.3.4). Catalysed by monoamine oxidase: FX988_04176, FX988_00585, FX988_00900.
Glycine <=> Glyoxylate. Glycine + 2-Oxoglutarate <=> Glyoxylate + L-Glutamate (R00372, EC 2.6.1.44). Catalysed by alanine-glyoxylate transaminase / serine-glyoxylate transaminase / serine-pyruvate transaminase: FX988_00525, FX988_02496.
L-Threonine => 2-Oxobutanoate. L-Threonine <=> 2-Oxobutanoate + Ammonia (R00996, EC 4.3.1.19). Catalysed by threonine dehydratase: FX988_02693.
L-Threonine => L-2-Amino-3-oxobutanoic acid. L-Threonine + NAD+ <=> L-2-Amino-3-oxobutanoic acid + NADH + H+ (R01465, EC 1.1.1.103). Catalysed by threonine 3-dehydrogenase: FX988_02550.
L-Serine <=> Hydroxypyruvate. L-Serine + Pyruvate <=> Hydroxypyruvate + L-Alanine (R00585, EC 2.6.1.51). Catalysed by alanine-glyoxylate transaminase / serine-glyoxylate transaminase / serine-pyruvate transaminase: FX988_00525, FX988_02496.
L-Serine <=> Glycine. L-Serine + Glyoxylate <=> Hydroxypyruvate + Glycine (R00588, EC 2.6.1.45). Catalysed by alanine-glyoxylate transaminase / serine-glyoxylate transaminase / serine-pyruvate transaminase: FX988_00525, FX988_02496.
L-Serine <=> D-Serine (R00589, EC 5.1.1.10). Catalysed by amino-acid racemase: FX988_02618.
L-Serine => Phosphatidylserine. CDP-diacylglycerol + L-Serine <=> CMP + Phosphatidylserine (R01800, EC 2.7.8.8). Catalysed by CDP-diacylglycerol---serine O-phosphatidyltransferase: FX988_01363.
L-Serine => L-Tryptophan. L-Serine + Indoleglycerol phosphate <=> L-Tryptophan + D-Glyceraldehyde 3-phosphate + H2O (R02722, EC 4.2.1.20). Catalysed by tryptophan synthase alpha chain: FX988_01203; tryptophan synthase beta chain: FX988_01202.
D-Glycerate <=> Hydroxypyruvate. D-Glycerate + NAD+ <=> Hydroxypyruvate + NADH + H+ (R01388, EC 1.1.1.81). Catalysed by glyoxylate/hydroxypyruvate reductase: FX988_01243.
D-Glycerate <=> Hydroxypyruvate. D-Glycerate + NADP+ <=> Hydroxypyruvate + NADPH + H+ (R01392, EC 1.1.1.79, 1.1.1.81). Catalysed by glyoxylate/hydroxypyruvate reductase: FX988_01243.
D-Glycerate => 3-Phospho-D-glycerate. ATP + D-Glycerate <=> ADP + 3-Phospho-D-glycerate (R01514, EC 2.7.1.31). Catalysed by D-glycerate 3-kinase: FX988_00411.
D-Glycerate => 2-Phospho-D-glycerate. D-Glycerate + ATP <=> 2-Phospho-D-glycerate + ADP (R08572, EC 2.7.1.165). Catalysed by glycerate 2-kinase: FX988_02239.
2-Phospho-D-glycerate <=> 3-Phospho-D-glycerate (R01518, EC 5.4.2.12). Catalysed by 2,3-bisphosphoglycerate-independent phosphoglycerate mutase: FX988_03306.

Name of this pathway: Glycine, serine and threonine metabolism - Paraglaciecola mesophila
KEGG pathway pmes00260
Class: Metabolism > Amino acid metabolism

Modules complete in this genome
Serine biosynthesis, glycerate-3P => serine (M00020)
Threonine biosynthesis, aspartate => homoserine => threonine (M00018)
Betaine biosynthesis, choline => betaine (M00555)
Glycine cleavage system (M00621)
